Mismatch repair - Emys orbicularis (European pond turtle)
KEGG pathway eob03430
Organism: Emys orbicularis (European pond turtle) (Eukaryotes > Animals > Reptiles > Testudines)
Genes are placed on KEGG's reference pathway by orthology. The organism may not use every step.
Only part of this genome's gene assignments is listed here.
Class: Genetic Information Processing > Replication and repair

Genes
- POLD2 (135874295): DNA polymerase delta subunit 2 [K02328]
- SSBP1 (135889974): single-strand DNA-binding protein [K03111]
- POLD3 (135881824): DNA polymerase delta subunit 3 [K03504]
- PCNA (135873969): proliferating cell nuclear antigen [K04802]
- RPA1 (135890748): replication factor A1 [K07466]
- MLH1 (135874680): DNA mismatch repair protein MLH1 [K08734]
- MSH2 (135875482): DNA mismatch repair protein MSH2 [K08735]
- MSH3 (135879965): DNA mismatch repair protein MSH3 [K08736]
- MSH6 (135875563): DNA mismatch repair protein MSH6 [K08737]
- RPA3 (135874090): replication factor A3 [K10740]
- RFC1 (135879095): replication factor C subunit 1 [K10754]
- RFC4 (135883766): replication factor C subunit 2/4 [K10755]
- RFC2 (135890894): replication factor C subunit 2/4 [K10755]
- RFC3 (135890297): replication factor C subunit 3/5 [K10756]
- RFC5 (135890307): replication factor C subunit 3/5 [K10756]
